# Cell cycle organisation > germline development > male germ cell division > regulatory factor (DUO3)

Organism: Oryza alta
Source: MapMan bin assignment (PLAZA 5.0)

Genes assigned to this bin (2):
- GWHGAZTO065660
- GWHGAZTO013738

Identifier: 13.7.1.3
Parent bin: Cell cycle organisation > germline development > male germ cell division
